purine ribonucleosides degradation in Globisporangium ultimum
Subsystem of 16bestgem Pythium ultimum, a genome-scale metabolic model of Globisporangium ultimum. It holds 6 reactions and 8 genes.

1. adenosine deaminase
   adenosine + H2O + H+ -> inosine + ammonium  (cytosol)
   Genes: (PYU1_T014016) or (PYU1_T012731) or (PYU1_T006988) or (PYU1_T008448) or (PYU1_T007488) or (PYU1_T014042)

2. inosine:orthophosphate ribosyltransferase
   inosine + phosphate <-> hypoxanthine + α-D-ribose-1-phosphate  (cytosol)
   Genes: PYU1_T008058

3. Adenosine:orthophosphate ribosyltransferase
   adenosine + phosphate <-> adenine + α-D-ribose-1-phosphate  (cytosol)
   Genes: PYU1_T008058

4. D-Ribose 1,5-phosphomutase
   α-D-ribose-1-phosphate <-> D-ribose 5-phosphate  (cytosol)
   Genes: PYU1_T011618

5. guanosine:orthophosphate ribosyltransferase
   guanosine + phosphate <-> guanine + α-D-ribose-1-phosphate  (cytosol)
   Genes: PYU1_T008058

6. Xanthosine:orthophosphate ribosyltransferase
   xanthosine + phosphate <-> xanthine + α-D-ribose-1-phosphate  (cytosol)
   Genes: PYU1_T008058

Genes: PYU1_T014016, PYU1_T012731, PYU1_T006988, PYU1_T008448, PYU1_T007488, PYU1_T014042, PYU1_T008058, PYU1_T011618